Ectoine biosynthesis in Candidatus Marinarcus aquaticus

Class: Amine and polyamine biosynthesis. Proteins placed by automatic annotation (unreviewed entries).

Sub-pathway: L-ectoine from L-aspartate 4-semialdehyde
Step 1 of 3: diaminobutyrate--2-oxoglutarate transaminase (EC 2.6.1.76). Genes: ectB (CRV04_06715, A0A4Q0XRH3)
  L-2,4-diaminobutanoate + 2-oxoglutarate = L-aspartate 4-semialdehyde + L-glutamate [RHEA:11160]
Step 2 of 3: diaminobutyrate acetyltransferase (EC 2.3.1.178). Genes: ectA (CRV04_06710, A0A4Q0XVH8)
  L-2,4-diaminobutanoate + acetyl-CoA = (2S)-4-acetamido-2-aminobutanoate + CoA + H(+) [RHEA:16901]
Step 3 of 3: ectoine synthase (EC 4.2.1.108). Genes: ectC (CRV04_06720, A0A4Q0XSA8)
  (2S)-4-acetamido-2-aminobutanoate = L-ectoine + H2O [RHEA:17281]
